Photosynthesis > photophosphorylation > photosystem II > PS-II complex > oxygen-evolving center (OEC) extrinsic components > component OEC23/PsbP
Triticum turgidum, MapMan bin assignment (PLAZA 5.0)

Identifier: 1.1.1.2.2.2
Parent bin: Photosynthesis > photophosphorylation > photosystem II > PS-II complex > oxygen-evolving center (OEC) extrinsic components

Genes assigned to this bin (2):
- TRITD2Av1G139300
- TRITD2Bv1G120990
